Target: Atp5pf
Organism: Mus musculus (translated from human by orthology)
Evidence: text mining, prediction, high-throughput screens or automatic expansion of pathway diagrams; not curated as such by hand
Identifier: P97450
Protein name: ATP synthase peripheral stalk subunit F6, mitochondrial

Text-mined or predicted regulation:
1. Transcription factors without a cited paper, each regulates transcription of Atp5pf: Foxk1 [ARACNe-GTEx, ReMap, DoRothEA confidence C]; Nr2c2, Six5, Tead2, Zbtb11, Zfx [ReMap, DoRothEA confidence D]; Spi1, Vdr [PAZAR, DoRothEA confidence D]